Gluconeogenesis in Escherichia coli APEC O1

Class: Carbohydrate biosynthesis. Proteins placed by automatic annotation (unreviewed entries).

Member: pyruvate, water dikinase (EC 2.7.9.2). Genes: pps (APECO1_778, A0A0H2YZD8)
  pyruvate + ATP + H2O = phosphoenolpyruvate + AMP + phosphate + 2 H(+) [RHEA:11364]
